Organism: Caloranaerobacter azorensis DSM 13643. Proteins placed by automatic annotation (unreviewed entries).

Sub-pathway: 5-aminolevulinate from L-glutamyl-tRNA(Glu)
Step 1 of 2: glutamyl-tRNA reductase (EC 1.2.1.70). Genes: hemA (SAMN02745135_00551, A0A1M5SCN7)
  (S)-4-amino-5-oxopentanoate + tRNA(Glu) + NADP(+) = L-glutamyl-tRNA(Glu) + NADPH + H(+) [RHEA:12344]
Step 2 of 2: glutamate-1-semialdehyde 2,1-aminomutase (EC 5.4.3.8). Genes: hemL (SAMN02745135_00558, A0A1M5SDK2)
  (S)-4-amino-5-oxopentanoate = 5-aminolevulinate [RHEA:14265]

Sub-pathway: coproporphyrinogen-III from 5-aminolevulinate
Step 1 of 4: porphobilinogen synthase (EC 4.2.1.24). Genes: SAMN02745135_00557 (A0A1M5SDK0)
  2 5-aminolevulinate = porphobilinogen + 2 H2O + H(+) [RHEA:24064]

Pathway: protoporphyrin-IX biosynthesis (porphyrin-containing compound metabolism) in Caloranaerobacter azorensis DSM 13643.
